AGORA2 Acinetobacter haemolyticus ATCC 19194: genome-scale metabolic model of Acinetobacter haemolyticus ATCC 19194 (version 2.01)
AGORA2 reconstructs the metabolism of human-associated microbes: drafts from KBase/ModelSEED refined with the DEMETER pipeline (Heinken et al. 2023, PMID 36658342).

The model has 1773 reactions, 1768 metabolites and 1091 genes. Metabolites by compartment: cytosol 1514, extracellular space 127, periplasm 127.

Subsystems (reactions, genes):
- Transport, periplasmatic: 268, 0
- Glycerophospholipid metabolism: 191, 64
- Exchange/demand reaction: 141, 116
- Fatty acid synthesis: 130, 32
- Nucleotide interconversion: 63, 48
- Xenobiotics metabolism: 47, 48
- Valine, leucine, and isoleucine metabolism: 39, 57
- Arginine and proline metabolism: 35, 60
- Folate metabolism: 30, 34
- Lipopolysaccharide biosynthesis: 30, 21
- Fatty acid oxidation: 29, 22
- Glycolysis/gluconeogenesis: 25, 42
- Cell wall biosynthesis: 25, 28
- Methionine and cysteine metabolism: 24, 33
- Reactions with no subsystem: 24, 14
- Flavonoid, isoflavonoid, and polyphenol metabolism: 21, 21
- Glycine, serine, alanine, and threonine metabolism: 20, 30
- NAD metabolism: 20, 26
- Lysine metabolism: 18, 23
- Citric acid cycle: 18, 26
- Peptide metabolism: 18, 6
- Histidine metabolism: 18, 32
- Terpenoid backbone biosynthesis: 17, 15
- Ubiquinone and other terpenoid-quinone biosynthesis: 16, 11
- Pentose phosphate pathway: 16, 14
- Biotin metabolism: 15, 7
- Tryptophan metabolism: 15, 26
- Miscellaneous: 15, 33
- Aminosugar metabolism: 15, 17
- Vitamin B6 metabolism: 14, 15
- Thiamine metabolism: 14, 17
- Vitamin B2 metabolism: 14, 19
- Phenylalanine metabolism: 14, 25
- Pyrimidine catabolism: 13, 12
- Purine catabolism: 13, 24
- Glutathione metabolism: 13, 23
- Pyruvate metabolism: 13, 35
- Glutamate metabolism: 13, 17
- Sulfur metabolism: 13, 22
- CoA synthesis: 12, 9
- Propanoate metabolism: 12, 22
- Vitamin B12 metabolism: 12, 8
- Purine synthesis: 12, 15
- Glyoxylate and dicarboxylate metabolism: 12, 20
- Fructose and mannose metabolism: 10, 18
- Alanine and aspartate metabolism: 10, 19
- Drug metabolism: 10, 2
- Tyrosine metabolism: 9, 29
- Pentose and glucuronate interconversions: 9, 14
- Urea cycle: 9, 15
- Pyrimidine synthesis: 9, 19
- Heme synthesis: 9, 8
- Beta-alanine metabolism: 8, 17
- Butanoate metabolism: 8, 16
- Inositol phosphate metabolism: 8, 12
- Nitrogen metabolism: 7, 8
- N-glycan degradation: 5, 5
- Vitamin A metabolism: 5, 13
- Methane metabolism: 5, 4
- Naphthalene degradation: 5, 4
- Benzoate degradation: 4, 6
- Toluene degradation: 4, 6
- Aminobenzoate degradation: 4, 10
- Nucleotide sugar metabolism: 4, 4
- Phenylpropanoid biosynthesis: 4, 2
- Galactose metabolism: 4, 9
- Cholesterol metabolism: 4, 5
- O-glycan degradation: 4, 1
- Starch and sucrose metabolism: 4, 5
- Others: 4, 8
- Unassigned: 4, 4
- Zeatin biosynthesis: 3, 3
- Tetrahydrobiopterin metabolism: 3, 2
- Nucleotide salvage pathway: 3, 3
- Sphingolipid metabolism: 3, 1
- Fatty acid biosynthesis: 3, 4
- Porphyrin and chlorophyll metabolism: 3, 1
- ROS detoxification: 3, 6
- Biosynthesis of 12-, 14- and 16-membered macrolides: 2, 1
- Polycyclic aromatic hydrocarbon degradation: 2, 1
- Carbon fixation pathways in prokaryotes: 2, 12
- Plant polysaccharide degradation: 2, 2
- Atrazine degradation: 2, 4
- Steroid metabolism: 2, 6
- Bile acid metabolism: 2, 5
- Isoquinoline alkaloid biosynthesis: 2, 2
- Squalene and cholesterol synthesis: 2, 3
- Diterpenoid biosynthesis: 2, 1
- tRNA Charging: 2, 3
- Geraniol degradation: 2, 6
- Histone phosphorylation: 2, 4
- Limonene and pinene degradation: 2, 2
- Bile acid synthesis: 2, 10
- Selenoamino acid metabolism: 2, 4
- Taurine and hypotaurine metabolism: 2, 3
- Xylene degradation: 1, 1
- C5-branched dibasic acid metabolism: 1, 2
- Diphthamide synthesis: 1, 1
- Arachidonic acid metabolism: 1, 6
- Biosynthesis of siderophore group nonribosomal peptides: 1, 3
- Ascorbate and aldarate metabolism: 1, 1
- Primary amine metabolism: 1, 1
- D-Arginine and D-ornithine metabolism: 1, 2
- Cyanoamino acid metabolism: 1, 5
- CoA catabolism: 1, 2
- Oxidative phosphorylation: 1, 1